Riboflavin biosynthesis in Flavipsychrobacter stenotrophus

Class: Cofactor biosynthesis. Proteins placed by automatic annotation (unreviewed entries).

Sub-pathway: 2-hydroxy-3-oxobutyl phosphate from D-ribulose 5-phosphate
Step 1 of 1: 3,4-dihydroxy-2-butanone-4-phosphate synthase (EC 4.1.99.12); GTP cyclohydrolase II (EC 3.5.4.25). Genes: ribBA (CJD36_015130, A0A2S7SSY0)
  D-ribulose 5-phosphate = (2S)-2-hydroxy-3-oxobutyl phosphate + formate + H(+) [RHEA:18457]
  GTP + 4 H2O = 2,5-diamino-6-hydroxy-4-(5-phosphoribosylamino)-pyrimidine + formate + 2 phosphate + 3 H(+) [RHEA:23704]

Sub-pathway: 5-amino-6-(D-ribitylamino)uracil from GTP
Step 2 of 4: diaminohydroxyphosphoribosylaminopyrimidine deaminase (EC 3.5.4.26); 5-amino-6-(5-phosphoribosylamino)uracil reductase (EC 1.1.1.193). Genes: ribD (CJD36_013530, A0A2S7SWL9)
  2,5-diamino-6-hydroxy-4-(5-phosphoribosylamino)-pyrimidine + H2O + H(+) = 5-amino-6-(5-phospho-D-ribosylamino)uracil + NH4(+) [RHEA:21868]
  5-amino-6-(5-phospho-D-ribitylamino)uracil + NADP(+) = 5-amino-6-(5-phospho-D-ribosylamino)uracil + NADPH + H(+) [RHEA:17845]

Sub-pathway: riboflavin from 2-hydroxy-3-oxobutyl phosphate and 5-amino-6-(D-ribitylamino)uracil
Step 1 of 2: 6,7-dimethyl-8-ribityllumazine synthase (EC 2.5.1.78). Genes: ribH (CJD36_020670, A0A2S7SQL3)
  (2S)-2-hydroxy-3-oxobutyl phosphate + 5-amino-6-(D-ribitylamino)uracil = 6,7-dimethyl-8-(1-D-ribityl)lumazine + phosphate + 2 H2O + H(+) [RHEA:26152]
